CTP biosynthesis via de novo pathway in Seonamhaeicola algicola

Class: Pyrimidine metabolism. Proteins placed by automatic annotation (unreviewed entries).

Sub-pathway: UDP from UMP (UMPK route)
Step 1 of 1: UMP kinase (EC 2.7.4.22). Genes: pyrH (FUA26_02585, A0A5C7AYG5)
  UMP + ATP = UDP + ADP [RHEA:24400]

Sub-pathway: CTP from UDP
Step 2 of 2: CTP synthase (glutamine hydrolyzing) (EC 6.3.4.2). Genes: pyrG (FUA26_07525, A0A5C7AT44)
  UTP + L-glutamine + ATP + H2O = CTP + L-glutamate + ADP + phosphate + 2 H(+) [RHEA:26426]
  L-glutamine + H2O = L-glutamate + NH4(+) [RHEA:15889]
  UTP + NH4(+) + ATP = CTP + ADP + phosphate + 2 H(+) [RHEA:16597]
